Organism: Erwinia piriflorinigrans CFBP 5888. Proteins placed by automatic annotation (unreviewed entries).

Sub-pathway: chorismate from D-erythrose 4-phosphate and phosphoenolpyruvate
Step 1 of 7: 3-deoxy-7-phosphoheptulonate synthase (EC 2.5.1.54). Genes: aroF (EPIR_0902, V5Z5R0), aroG (EPIR_1290, V5Z6K4), aroH (EPIR_1805, V5Z885)
  D-erythrose 4-phosphate + phosphoenolpyruvate + H2O = 7-phospho-2-dehydro-3-deoxy-D-arabino-heptonate + phosphate [RHEA:14717]
Step 2 of 7: 3-dehydroquinate synthase (EC 4.2.3.4). Genes: aroB (EPIR_3508, V5ZD32)
  7-phospho-2-dehydro-3-deoxy-D-arabino-heptonate = 3-dehydroquinate + phosphate [RHEA:21968]
Step 3 of 7: 3-dehydroquinate dehydratase (EC 4.2.1.10). Genes: aroQ (EPIR_0283, V5Z3V9)
  3-dehydroquinate = 3-dehydroshikimate + H2O [RHEA:21096]
Step 4 of 7: shikimate dehydrogenase (NADP(+)) (EC 1.1.1.25). Genes: aroE (EPIR_3426, V5ZCV2)
  shikimate + NADP(+) = 3-dehydroshikimate + NADPH + H(+) [RHEA:17737]
Step 5 of 7: shikimate kinase (EC 2.7.1.71). Genes: aroL (EPIR_0992, V5Z609), aroK (EPIR_3509, V5ZCV8)
  shikimate + ATP = 3-phosphoshikimate + ADP + H(+) [RHEA:13121]
Step 6 of 7: 3-phosphoshikimate 1-carboxyvinyltransferase (EC 2.5.1.19). Genes: aroA (EPIR_1446, V5Z647)
  3-phosphoshikimate + phosphoenolpyruvate = 5-O-(1-carboxyvinyl)-3-phosphoshikimate + phosphate [RHEA:21256]
Step 7 of 7: chorismate synthase (EC 4.2.3.5). Genes: aroC (EPIR_2515, V5ZAA1)
  5-O-(1-carboxyvinyl)-3-phosphoshikimate = chorismate + phosphate [RHEA:21020]

Pathway: chorismate biosynthesis (metabolic intermediate biosynthesis) in Erwinia piriflorinigrans CFBP 5888.
